Hydrogen sulfide biosynthesis in Pontibacter ummariensis

Class: Sulfur metabolism. Proteins placed by automatic annotation (unreviewed entries).

Sub-pathway: sulfite from sulfate
Step 2 of 3: adenylyl-sulfate kinase (EC 2.7.1.25). Genes: cysC (SAMN06296052_106198, A0A239EIZ8)
  adenosine 5'-phosphosulfate + ATP = 3'-phosphoadenylyl sulfate + ADP + H(+) [RHEA:24152]

Sub-pathway: hydrogen sulfide from sulfite (NADPH route)
Step 1 of 1: assimilatory sulfite reductase (NADPH) (EC 1.8.1.2). Genes: cysI (SAMN06296052_1495, A0A239LRF5)
  hydrogen sulfide + 3 NADP(+) + 3 H2O = sulfite + 3 NADPH + 4 H(+) [RHEA:13801]
